MapMan bin: Nucleotide metabolism > deoxynucleotides > salvage pathway > nucleoside diphosphate kinase
Species: Marchantia polymorpha
Database: MapMan bin assignment (PLAZA 5.0)
Identifier: 6.3.2.4
Parent bin: Nucleotide metabolism > deoxynucleotides > salvage pathway

Genes assigned to this bin (3):
- Mapoly0014s0104
- Mapoly0133s0011
- Mapoly0179s0026
